# Phytohormone action > signalling peptides > NCRP (non-cysteine-rich-peptide) category > phytosulfokine activity

Organism: Lolium perenne
Source: MapMan bin assignment (PLAZA 5.0)

Phytohormone action > signalling peptides > NCRP (non-cysteine-rich-peptide) category > phytosulfokine activity > pythosulfokine precursor polypeptide (PSK) (6):
V3.Lp_chr2_0G12372, V3.Lp_chr4_0G15418, V3.Lp_chr4_0G24098, V3.Lp_chr5_0G7776, V3.Lp_chr5_0G7780, V3.Lp_chr7_0.1G9862

Phytohormone action > signalling peptides > NCRP (non-cysteine-rich-peptide) category > phytosulfokine activity > pythosulfokine peptide receptor (PSKR) (3):
- V3.Lp_chr2_0G13444
- V3.Lp_chr6_0G10492
- V3.Lp_chr6_0G2346

Identifier: 11.10.1.2
Parent bin: Phytohormone action > signalling peptides > NCRP (non-cysteine-rich-peptide) category
Child terms with annotated genes: Phytohormone action > signalling peptides > NCRP (non-cysteine-rich-peptide) category > phytosulfokine activity > pythosulfokine precursor polypeptide (PSK) (6); Phytohormone action > signalling peptides > NCRP (non-cysteine-rich-peptide) category > phytosulfokine activity > pythosulfokine peptide receptor (PSKR) (3)
